Organism: Prasinoderma coloniale
Source: MapMan bin assignment (PLAZA 5.0)

Genes assigned to this bin (1):
- PRCOL_00004655

MapMan bin: Coenzyme metabolism > prenylquinone biosynthesis > accessory protein activities > ABC1-type kinase (COQ8)
Identifier: 7.8.5.2
Parent bin: Coenzyme metabolism > prenylquinone biosynthesis > accessory protein activities
